A KEGG organism pathway
Organism: Ottowia oryzae (Prokaryotes > Bacteria > Betaproteobacteria > Ottowia)
Projected from a reference pathway through KEGG orthologs, so not all of it need apply to this organism.

Interactions and regulation (reference wiring, genes placed by orthology):
  C6570_02880 [MMAB] activates Cob(II)alamin by binding.
  Cobamide coenzyme activates C6570_09900 [MUT].
  Cobamide coenzyme binds C6570_09905 [MMAA].
  C6570_09905 [MMAA] binds C6570_09900 [MUT].

Genes:
  C6570_02880: ATP:cob(I)alamin adenosyltransferase [K00798; EC 2.5.1.17]
  C6570_09905: methylmalonyl Co-A mutase-associated GTPase MeaB [K07588; EC 3.6.5.-]
  C6570_09900: methylmalonyl-CoA mutase [K01847; EC 5.4.99.2]
  C6570_02875: methionine synthase [K00548; EC 2.1.1.13]
  C6570_03920: 5-methyltetrahydrofolate--homocysteine methyltransferase [K00548; EC 2.1.1.13]

Name of this pathway: Cobalamin transport and metabolism - Ottowia oryzae
KEGG pathway otk04980
Class: Organismal Systems > Digestive system
